Organism: Mycobacterium ahvazicum. Proteins placed by automatic annotation (unreviewed entries).

Member: 3-carboxyethylcatechol 2,3-dioxygenase (EC 1.13.11.16). Genes: mhpB (MAAFP003_4728, A0A2K4YGW5)
  3-(2,3-dihydroxyphenyl)propanoate + O2 = (2Z,4E)-2-hydroxy-6-oxonona-2,4-dienedioate + H(+) [RHEA:23840]
  (2E)-3-(2,3-dihydroxyphenyl)prop-2-enoate + O2 = (2Z,4E,7E)-2-hydroxy-6-oxonona-2,4,7-trienedioate + H(+) [RHEA:25054]
Member: 3-(3-hydroxy-phenyl)propanoic acid hydroxylase (EC 1.14.13.127). Genes: mhpA (MAAFP003_4729, A0A2K4YGZ0)
  3-(3-hydroxyphenyl)propanoate + NADH + O2 + H(+) = 3-(2,3-dihydroxyphenyl)propanoate + NAD(+) + H2O [RHEA:24785]
  (2E)-3-(3-hydroxyphenyl)prop-2-enoate + NADH + O2 + H(+) = (2E)-3-(2,3-dihydroxyphenyl)prop-2-enoate + NAD(+) + H2O [RHEA:27846]

Pathway: 3-phenylpropanoate degradation (aromatic compound metabolism) in Mycobacterium ahvazicum.
